Gluconeogenesis in Triticum aestivum

Class: Carbohydrate biosynthesis. Proteins placed by automatic annotation (unreviewed entries).

Member: phosphoenolpyruvate carboxykinase (ATP) (EC 4.1.1.49). Genes: LOC123049965 (W5BUN5), LOC123190355 (A0A3B6B5U8), LOC123046626 (A0A3B6CEU6), LOC123085323 (A0A3B6HQ14), TraesCS4B02G220200 (A0A3B6IUI2), LOC123098016 (A0A3B6JJ78)
  oxaloacetate + ATP = phosphoenolpyruvate + ADP + CO2 [RHEA:18617]
